Two-component system - Clavibacter zhangzhiyongii
KEGG pathway czh02020
Organism: Clavibacter zhangzhiyongii (Prokaryotes > Bacteria > Actinomycetota > Clavibacter)
Genes are placed on KEGG's reference pathway by orthology. The organism may not use every step.
Class: Environmental Information Processing > Signal transduction

Interactions and regulation (reference wiring, genes placed by orthology):
- Orthophosphate is linked to H9X71_02025 [phoR]/H9X71_05925 [phoR] (relation type not given).
- Orthophosphate is linked to H9X71_12405 [senX3] (relation type not given).
- H9X71_12405 [senX3] activates H9X71_12400 [regX3] by phosphorylation.
- H9X71_12400 [regX3] induces expression of H9X71_10695 [pstS]/H9X71_12465 [pstS] and H9X71_12405 [senX3].
- Potassium cation activates H9X71_13655 [kdpD].
- H9X71_13655 [kdpD] activates H9X71_13660 [kdpE] by phosphorylation.
- H9X71_13660 [kdpE] induces expression of kdpA, kdpB and kdpC.
- H9X71_04875 [mtrB] activates H9X71_04870 [mtrA] by phosphorylation.
- H9X71_04870 [mtrA] induces expression of dnaA.

Genes:
- H9X71_02025: PAS domain-containing protein [K07636; EC 2.7.13.3]
- H9X71_05925: HAMP domain-containing histidine kinase [K07636; EC 2.7.13.3]
- H9X71_12405: two-component sensor histidine kinase [K07768; EC 2.7.13.3]
- H9X71_12400: response regulator transcription factor [K07776]
- H9X71_10695: phosphate ABC transporter substrate-binding protein PstS [K02040]
- H9X71_12465: phosphate ABC transporter substrate-binding protein PstS [K02040]
- H9X71_13655: sensor histidine kinase KdpD [K07646; EC 2.7.13.3]
- H9X71_13660: response regulator [K07667]
- kdpA (H9X71_13640): potassium-transporting ATPase subunit KdpA [K01546]
- kdpB (H9X71_13645): potassium-transporting ATPase subunit KdpB [K01547; EC 7.2.2.6]
- kdpC (H9X71_13650): potassium-transporting ATPase subunit KdpC [K01548]
- H9X71_08700: heme
- H9X71_06035: trypsin-like peptidase domain-containing protein [K08372; EC 3.4.21.-]
- H9X71_04875: HAMP domain-containing histidine kinase [K07654; EC 2.7.13.3]
- H9X71_04870: response regulator transcription factor [K07670]
- dnaA (H9X71_00005): chromosomal replication initiator protein DnaA [K02313]
- H9X71_04600: response regulator transcription factor [K07686]
- H9X71_04240: TadA family conjugal transfer-associated ATPase [K02283; EC 7.4.2.8]
- H9X71_06155: CpaF family protein [K02283; EC 7.4.2.8]
- H9X71_06160: type II secretion system F family protein [K12510]
- H9X71_04245: type II secretion system F family protein [K12511]
- H9X71_06165: type II secretion system F family protein [K12511]
- H9X71_07930: glutamine synthetase [K01915; EC 6.3.1.2]
- glnA (H9X71_07940): type I glutamate--ammonia ligase [K01915; EC 6.3.1.2]
- H9X71_09495: cation:dicarboxylase symporter family transporter [K11103]
- glsA (H9X71_00195): glutaminase [K01425; EC 3.5.1.2]
- H9X71_07375: cytochrome ubiquinol oxidase subunit I [K00425; EC 7.1.1.7]
- cydB (H9X71_07380): cytochrome d ubiquinol oxidase subunit II [K00426; EC 7.1.1.7]
- H9X71_03245: low molecular weight phosphatase family protein [K25307; EC 3.1.3.48]
- H9X71_14650: low molecular weight phosphotyrosine protein phosphatase [K25307; EC 3.1.3.48]
- H9X71_01135: hypothetical protein [K01051; EC 3.1.1.11]
